A KEGG organism pathway
Organism: Chlamydia pneumoniae TW-183 (Prokaryotes > Bacteria > Chlamydiota > Chlamydia)
The steps and any description are KEGG's general ones. This genome's genes are matched to them by orthology.

## Reactions
* L-Selenocysteine => L-Alanine + Hydrogen selenide. L-Selenocysteine + Reduced acceptor <=> Hydrogen selenide + L-Alanine + Acceptor (R03599, EC 4.4.1.16). Catalysed by cysteine desulfurase / selenocysteine lyase: CpB0716.
* Selenohomocysteine => L-Selenomethionine. Selenohomocysteine + 5-Methyltetrahydropteroyltri-L-glutamate <=> L-Selenomethionine + Tetrahydropteroyltri-L-glutamate (R09365, EC 2.1.1.14). Catalysed by 5-methyltetrahydropteroyltriglutamate--homocysteine methyltransferase: CpB0465.
* L-Selenomethionine => Selenomethionyl-tRNA(Met). ATP + L-Selenomethionine + tRNA(Met) <=> AMP + Diphosphate + Selenomethionyl-tRNA(Met) (R04773, EC 6.1.1.10). Catalysed by methionyl-tRNA synthetase: CpB0123.
* Selenite => Hydrogen selenide. Hydrogen selenide + 3 NADP+ + 3 H2O <=> Selenite + 3 NADPH + 5 H+ (R03596, EC 1.8.1.9). Catalysed by thioredoxin reductase (NADPH): CpB0322.
* Methylselenic acid => Methaneselenol. 2 NADPH + 2 H+ + Methylselenic acid <=> 2 NADP+ + 2 H2O + Methaneselenol (R09372, EC 1.8.1.9). Catalysed by thioredoxin reductase (NADPH): CpB0322.

Name of this pathway: Selenocompound metabolism - Chlamydia pneumoniae TW-183
KEGG pathway cpt00450
Class: Metabolism > Metabolism of other amino acids
